Pathway: Phosphotransferase system (PTS) - Aeromonas rivipollensis
KEGG pathway arv02060
Organism: Aeromonas rivipollensis (Prokaryotes > Bacteria > other Gammaproteobacteria > Aeromonas)
Projected from a reference pathway through KEGG orthologs, so not all of it need apply to this organism.
Class: Environmental Information Processing > Membrane transport

Interactions and regulation (reference wiring, genes placed by orthology):
* Key: -> activation, -| inhibition, => induced expression, =| repressed expression, --- binding, -+- dissociation, ..> indirect effect, -/- lost interaction, ... state change.
* C7N77_10125 [ptsI] -> C7N77_10130 [ptsH] (phosphorylation)
* C7N77_10130 [ptsH] -> the complex of C7N77_10120 [crr] + C7N77_07230 [ptsG]/C7N77_09215 [ptsG]; C7N77_18220 [nagE]/C7N77_20065 [nagE]; C7N77_10120 [crr]; C7N77_10585 [scrA]; the complex of C7N77_15535 [ascF] + C7N77_10120 [crr]; the complex of C7N77_06590 [treB] + C7N77_10120 [crr]; the complex of C7N77_06605 [celB]/C7N77_06615 [celB]/C7N77_07015 [celB] + C7N77_06610 [celA]/C7N77_07010 [celA] + C7N77_06625 [celC]/C7N77_07025 [celC] (phosphorylation)
* The complex of C7N77_10120 [crr] + C7N77_07230 [ptsG]/C7N77_09215 [ptsG] is linked to D-Glucose 6-phosphate (relation type not given)
* C7N77_18220 [nagE]/C7N77_20065 [nagE] is linked to N-Acetyl-D-glucosamine 6-phosphate (relation type not given)
* C7N77_10120 [crr] is linked to Maltose 6'-phosphate/D-Glucose 6-phosphate (relation type not given)
* C7N77_10585 [scrA] is linked to Sucrose 6-phosphate (relation type not given)
* The complex of C7N77_15535 [ascF] + C7N77_10120 [crr] is linked to Arbutin 6-phosphate/Salicin 6-phosphate/6-Phospho-beta-D-glucosyl-(1,4)-D-glucose (relation type not given)
* C7N77_10120 [crr] is linked to N-Acetylmuramic acid 6-phosphate (relation type not given)
* The complex of C7N77_06590 [treB] + C7N77_10120 [crr] is linked to alpha,alpha'-Trehalose 6-phosphate (relation type not given)
* The complex of C7N77_06605 [celB]/C7N77_06615 [celB]/C7N77_07015 [celB] + C7N77_06610 [celA]/C7N77_07010 [celA] + C7N77_06625 [celC]/C7N77_07025 [celC] is linked to N,N'-Diacetylchitobiose 6'-phosphate/6-Phospho-beta-D-glucosyl-(1,4)-D-glucose (relation type not given)
* C7N77_10125 [ptsI] -> C7N77_13800 [fruB]/C7N77_10130 [ptsH] (phosphorylation)
* C7N77_13800 [fruB]/C7N77_10130 [ptsH] -> C7N77_13810 [fruA]/C7N77_10400 [fruAb] (phosphorylation)
* D-Glucose is linked to the complex of C7N77_10120 [crr] + C7N77_07230 [ptsG]/C7N77_09215 [ptsG] (relation type not given)
* pfkB is linked to beta-D-Fructose 1,6-bisphosphate (relation type not given)
* N-Acetyl-D-glucosamine is linked to C7N77_18220 [nagE]/C7N77_20065 [nagE] (relation type not given)
* Maltose/D-Glucose is linked to C7N77_10120 [crr] (relation type not given)
* C7N77_01155 [ptsP] -> C7N77_06150 [ptsO] (phosphorylation)
* C7N77_06150 [ptsO] -> C7N77_10395 [ptsN]/C7N77_06140 [ptsN] (phosphorylation)
* Sucrose is linked to C7N77_10585 [scrA] (relation type not given)
* Arbutin/Salicin/Cellobiose is linked to the complex of C7N77_15535 [ascF] + C7N77_10120 [crr] (relation type not given)
* Nitrogen is linked to C7N77_10395 [ptsN]/C7N77_06140 [ptsN] (relation type not given)
* alpha,alpha-Trehalose is linked to the complex of C7N77_06590 [treB] + C7N77_10120 [crr] (relation type not given)
* N-Acetylmuramate is linked to C7N77_10120 [crr] (relation type not given)
* Cellobiose/Chitobiose is linked to the complex of C7N77_06605 [celB]/C7N77_06615 [celB]/C7N77_07015 [celB] + C7N77_06610 [celA]/C7N77_07010 [celA] + C7N77_06625 [celC]/C7N77_07025 [celC] (relation type not given)

Genes:
* C7N77_10125: phosphoenolpyruvate--protein phosphotransferase [K08483; EC 2.7.3.9]
* C7N77_10130: HPr family phosphocarrier protein [K02784]
* C7N77_10120: PTS glucose transporter subunit IIA [K02777; EC 2.7.1.-]
* C7N77_07230: PTS glucose transporter subunit IIBC [K02779; EC 2.7.1.199]
* C7N77_09215: PTS glucose transporter subunit IIBC [K02779; EC 2.7.1.199]
* C7N77_18220: PTS glucose transporter subunit IIBC [K02804; EC 2.7.1.193]
* C7N77_20065: PTS N-acetylglucosamine transporter subunit IIBC [K02804; EC 2.7.1.193]
* C7N77_10585: PTS sucrose transporter subunit IIBC [K02810; EC 2.7.1.211]
* C7N77_15535: PTS cellobiose/arbutin/salicin transporter subunit IIBC [K02753; EC 2.7.1.-]
* C7N77_15830: PTS alpha-glucoside transporter subunit IIBC [K02750; EC 2.7.1.208, 2.7.1.-]
* C7N77_06590: PTS trehalose transporter subunit IIBC [K02819; EC 2.7.1.201]
* C7N77_06625: PTS lactose/cellobiose transporter subunit IIA [K02759; EC 2.7.1.196, 2.7.1.205]
* C7N77_07025: PTS N N'-diacetylchitobiose transporter subunit IIA [K02759; EC 2.7.1.196, 2.7.1.205]
* C7N77_06610: PTS sugar transporter subunit IIB [K02760; EC 2.7.1.196, 2.7.1.205]
* C7N77_07010: PTS sugar transporter subunit IIB [K02760; EC 2.7.1.196, 2.7.1.205]
* C7N77_06605: PTS cellobiose transporter subunit IIC [K02761]
* C7N77_06615: PTS cellobiose transporter subunit IIC [K02761]
* C7N77_07015: PTS N,N'-diacetylchitobiose transporter subunit IIC [K02761]
* C7N77_13800: bifunctional PTS fructose transporter subunit IIA/HPr protein [K11183; EC 2.7.1.202]
* C7N77_13810: PTS fructose transporter subunit EIIBC [K02770; EC 2.7.1.202]
* C7N77_10400: PTS fructose transporter subunit IIB [K02769; EC 2.7.1.202]
* pfkB (C7N77_13805): 1-phosphofructokinase [K00882; EC 2.7.1.56]
* C7N77_01155: phosphoenolpyruvate-protein phosphotransferase PtsP [K08484; EC 2.7.3.9]
* C7N77_06150: HPr family phosphocarrier protein [K08485]
* C7N77_10395: PTS fructose transporter subunit IIA [K02806; EC 2.7.1.-]
* C7N77_06140: PTS IIA-like nitrogen regulatory protein PtsN [K02806; EC 2.7.1.-]
